Proline biosynthesis in Chania multitudinisentens RB-25

Genome GCF_000520015.2 (Gammaproteobacteria); 4 of 4 orthologous groups present.

- ProB, Glutamate 5-kinase (COG0263; EC 2.7.2.11): Z042_RS22180 (WP_024913794.1, 373 aa)
  L-glutamate + ATP = L-glutamyl 5-phosphate + ADP
- ProA, Gamma-glutamyl phosphate reductase (COG0014; EC 1.2.1.41): Z042_RS22175 (WP_024913795.1, 417 aa)
  L-glutamate 5-semialdehyde + phosphate + NADP(+) = L-glutamyl 5-phosphate + NADPH + H(+)
- ProC, Pyrroline-5-carboxylate reductase (COG0345; EC 1.5.1.2): Z042_RS08575 (WP_024914279.1, 273 aa)
  (1) L-proline + NAD(+) = (S)-1-pyrroline-5-carboxylate + NADH + 2 H(+). (2) L-proline + NADP(+) = (S)-1-pyrroline-5-carboxylate + NADPH + 2 H(+)
- OCDMu, Ornithine cyclodeaminase (COG2423; EC 4.3.1.12): Z042_RS20280 (WP_024911640.1, 321 aa)
  L-ornithine = L-proline + NH4(+)
